Organism: Brassica napus
Source: MapMan bin assignment (PLAZA 5.0)

Genes assigned to this bin (6):
A02p08610, A03p12900, A10p14730, C02p14380, C03p15050, C09p49140

MapMan bin: Coenzyme metabolism > prenylquinone biosynthesis > ubiquinone biosynthesis > C-methyltransferase (COQ5)
Identifier: 7.8.3.3
Parent bin: Coenzyme metabolism > prenylquinone biosynthesis > ubiquinone biosynthesis
